L-tryptophan biosynthesis in Cryobacterium gelidum

Class: Amino-acid biosynthesis. Proteins placed by automatic annotation (unreviewed entries).

Sub-pathway: L-tryptophan from chorismate
Step 1 of 5: anthranilate synthase (EC 4.1.3.27). Genes: trpE (E3T50_13100, A0A4R9ASD0)
  chorismate + L-glutamine = anthranilate + pyruvate + L-glutamate + H(+) [RHEA:21732]
Step 2 of 5: anthranilate phosphoribosyltransferase (EC 2.4.2.18). Genes: trpD (E3T50_12550, A0A4R9ASC9)
  N-(5-phospho-beta-D-ribosyl)anthranilate + diphosphate = 5-phospho-alpha-D-ribose 1-diphosphate + anthranilate [RHEA:11768]
Step 4 of 5: indole-3-glycerol-phosphate synthase (EC 4.1.1.48). Genes: trpC (E3T50_13085, A0A4V6QIJ1)
  1-(2-carboxyphenylamino)-1-deoxy-D-ribulose 5-phosphate + H(+) = (1S,2R)-1-C-(indol-3-yl)glycerol 3-phosphate + CO2 + H2O [RHEA:23476]
Step 5 of 5: tryptophan synthase (EC 4.2.1.20). Genes: trpB (E3T50_13080, A0A4R9ARZ2), trpA (E3T50_13075, A0A4R9ASK6)
  (1S,2R)-1-C-(indol-3-yl)glycerol 3-phosphate + L-serine = D-glyceraldehyde 3-phosphate + L-tryptophan + H2O [RHEA:10532]
